Organism: Cocleimonas flava. Proteins placed by automatic annotation (unreviewed entries).

Member: apolipoprotein N-acyltransferase (EC 2.3.1.269). Genes: lnt (EV695_3088, A0A4R1EYH6), lnt (EV695_1291, A0A4R1EZ79)
  N-terminal S-1,2-diacyl-sn-glyceryl-L-cysteinyl-[lipoprotein] + a glycerophospholipid = N-acyl-S-1,2-diacyl-sn-glyceryl-L-cysteinyl-[lipoprotein] + a 2-acyl-sn-glycero-3-phospholipid + H(+) [RHEA:48228]

Pathway: lipoprotein biosynthesis (N-acyl transfer) (protein modification) in Cocleimonas flava.
